# Solute transport > carrier-mediated transport > DMT superfamily > NST-TPT group > nucleotide sugar transporter (UAfT)

Organism: Carica papaya
Source: MapMan bin assignment (PLAZA 5.0)

Genes assigned to this bin (4):
- Cpa.g.c28770.3
- Cpa.g.sc77.101
- Cpa.g.sc146.29
- Cpa.g.sc75.40

Identifier: 24.2.1.1.10
Parent bin: Solute transport > carrier-mediated transport > DMT superfamily > NST-TPT group
